Lipid IV(A) biosynthesis in Phyllobacterium brassicacearum

Class: Glycolipid biosynthesis. Proteins placed by automatic annotation (unreviewed entries).

Sub-pathway: lipid IV(A) from (3R)-3-hydroxytetradecanoyl-[acyl-carrier-protein] and UDP-N-acetyl-alpha-D-glucosamine
Step 1 of 6: acyl-[acyl-carrier-protein]--UDP-N-acetylglucosamine O-acyltransferase (EC 2.3.1.129). Genes: lpxA (CU102_08035, A0A2P7BS83)
  a (3R)-hydroxyacyl-[ACP] + UDP-N-acetyl-alpha-D-glucosamine = a UDP-3-O-[(3R)-3-hydroxyacyl]-N-acetyl-alpha-D-glucosamine + holo-[ACP] [RHEA:67812]
Step 2 of 6: UDP-3-O-acyl-N-acetylglucosamine deacetylase (EC 3.5.1.108). Genes: lpxC (CU102_06710, A0A2P7BU56)
  a UDP-3-O-[(3R)-3-hydroxyacyl]-N-acetyl-alpha-D-glucosamine + H2O = a UDP-3-O-[(3R)-3-hydroxyacyl]-alpha-D-glucosamine + acetate [RHEA:67816]
Step 6 of 6: tetraacyldisaccharide 4'-kinase (EC 2.7.1.130). Genes: lpxK (CU102_01760, A0A2P7BWF7)
  a lipid A disaccharide + ATP = a lipid IVA + ADP + H(+) [RHEA:67840]
